One subsystem of 16bestgem Ectocarpus fasciculatus MALE, a genome-scale metabolic model of Ectocarpus fasciculatus: 7 reactions and 25 genes.

1. (R)-Mevalonate:NADP+ oxidoreductase (CoA acylating)
   2 NADP+ + coenzyme A + (R)-mevalonate ⇌ 2 H+ + 2 NADPH + (S)-3-hydroxy-3-methylglutaryl-CoA  (cytosol)
   Genes: (E_fasciculatus_M_contig51_14281_1) or (E_fasciculatus_M_contig523_14443_1) or (E_fasciculatus_M_contig51_14283_1 and E_fasciculatus_M_contig51_14284_1) or (E_fasciculatus_M_contig51_14281_1 and E_fasciculatus_M_contig523_14443_1) or (E_fasciculatus_M_contig113_1652_1)

2. (S)-3-Hydroxy-3-methylglutaryl-CoA acetoacetyl-CoA-lyase
   acetoacetyl-CoA + H2O + acetyl-CoA ⇌ H+ + coenzyme A + (S)-3-hydroxy-3-methylglutaryl-CoA  (cytosol)
   Genes: (E_fasciculatus_M_contig14_3253_1) or (E_fasciculatus_M_contig58_15014_1) or (E_fasciculatus_M_contig194_6078_1) or (E_fasciculatus_M_contig14_3254_1) or (E_fasciculatus_M_contig14_3254_1 and E_fasciculatus_M_contig14_3253_1) or (E_fasciculatus_M_contig194_6078_1 and E_fasciculatus_M_contig58_15014_1) or (E_fasciculatus_M_contig64_15922_1 and E_fasciculatus_M_contig64_15923_1)

3. Acetyl-CoA:acetyl-CoA C-acetyltransferase
   2 acetyl-CoA ⇌ acetoacetyl-CoA + coenzyme A  (cytosol)
   Genes: (E_fasciculatus_M_contig8_17513_1) or (E_fasciculatus_M_contig2_6427_1) or (E_fasciculatus_M_contig123_2286_1) or (E_fasciculatus_M_contig171_5097_1) or (E_fasciculatus_M_contig253_8487_1) or (E_fasciculatus_M_contig237_7919_1) or (E_fasciculatus_M_contig413_12780_1)

4. ATP:(R)-mevalonate 5-phosphotransferase
   (R)-mevalonate + ATP ⇌ H+ + (R)-5-phosphomevalonate + ADP  (cytosol)
   Genes: E_fasciculatus_M_contig8_17550_1

5. ATP:(R)-5-phosphomevalonate phosphotransferase
   (R)-5-phosphomevalonate + ATP ⇌ (R)-mevalonate diphosphate + ADP  (cytosol)
   Genes: E_fasciculatus_M_contig37_11629_1

6. ATP:(R)-5-diphosphomevalonate carboxy-lyase (dehydrating)
   (R)-mevalonate diphosphate + ATP → 3-methylbut-3-en-1-yl diphosphate + CO2 + ADP + phosphate  (cytosol)
   Genes: (E_fasciculatus_M_contig46_13466_1) or (E_fasciculatus_M_contig190_5980_1)

7. Isopentenyl-diphosphate delta3-delta2-isomerase
   3-methylbut-3-en-1-yl diphosphate ⇌ prenyl diphosphate  (cytosol)
   Genes: (E_fasciculatus_M_contig8_17640_1) or (E_fasciculatus_M_contig141_3475_1) or (E_fasciculatus_M_contig17_5031_1)

Genes: E_fasciculatus_M_contig51_14281_1, E_fasciculatus_M_contig523_14443_1, E_fasciculatus_M_contig51_14283_1, E_fasciculatus_M_contig51_14284_1, E_fasciculatus_M_contig113_1652_1, E_fasciculatus_M_contig8_17513_1, E_fasciculatus_M_contig2_6427_1, E_fasciculatus_M_contig123_2286_1, E_fasciculatus_M_contig171_5097_1, E_fasciculatus_M_contig253_8487_1, E_fasciculatus_M_contig237_7919_1, E_fasciculatus_M_contig413_12780_1, E_fasciculatus_M_contig46_13466_1, E_fasciculatus_M_contig190_5980_1, E_fasciculatus_M_contig14_3253_1, E_fasciculatus_M_contig58_15014_1, E_fasciculatus_M_contig194_6078_1, E_fasciculatus_M_contig14_3254_1, E_fasciculatus_M_contig64_15922_1, E_fasciculatus_M_contig64_15923_1, E_fasciculatus_M_contig8_17640_1, E_fasciculatus_M_contig141_3475_1, E_fasciculatus_M_contig17_5031_1, E_fasciculatus_M_contig8_17550_1, E_fasciculatus_M_contig37_11629_1

Subsystem: isoprene biosynthesis II (engineered)